MapMan bin: RNA processing > RNA export > TREX/THO ribonucleoparticle (RNP) trafficking complex > THO subcomplex > component THOC7
Species: Physcomitrium patens
Database: MapMan bin assignment (MapMan store resource 542)
Identifier: 16.3.2.1.6
Parent bin: RNA processing > RNA export > TREX/THO ribonucleoparticle (RNP) trafficking complex > THO subcomplex

Genes assigned to this bin (1):
- pp3c15_21620v3.1
